Path2Models BMID000000141967: Folate biosynthesis
Organism: Aedes aegypti
23 reactions and 17 genes.
The model assigns no subsystems; reactions are grouped by the KEGG pathway of their KEGG reaction, so a group may be only a fragment of its pathway. Arrows are two-way because the pipeline did not curate directions.

- H(+) + NADPH + folate <=> dihydrofolate(2-) + NADP(+) in the intracellular. dihydrofolate:NADP+ oxidoreductase (EC 1.5.1.3), encoded by AaeL_AAEL007370.
- H(+) + NADH(2-) + dihydrofolate(2-) <=> (6S)-5,6,7,8-tetrahydrofolate + NAD(+) in the intracellular. 5,6,7,8-tetrahydrofolate:NAD+ oxidoreductase (EC 1.5.1.3), encoded by AaeL_AAEL007370.
- H(+) + NADH(2-) + folate <=> dihydrofolate(2-) + NAD(+) in the intracellular. dihydrofolate:NAD+ oxidoreductase (EC 1.5.1.3), encoded by AaeL_AAEL007370.
- H(+) + dihydrofolate(2-) + NADPH <=> NADP(+) + (6S)-5,6,7,8-tetrahydrofolate in the intracellular. 5,6,7,8-tetrahydrofolate:NADP+ oxidoreductase (EC 1.5.1.3), encoded by AaeL_AAEL007370.
- 2 H(+) + 2 NADPH + folate <=> 2 NADP(+) + (6S)-5,6,7,8-tetrahydrofolate in the intracellular. 5,6,7,8-tetrahydrofolate:NADP+ oxidoreductase (EC 1.5.1.3), encoded by AaeL_AAEL007370.
- H(+) + 6-pyruvoyl-5,6,7,8-tetrahydropterin + NADPH <=> 6-lactoyl-5,6,7,8-tetrahydropterin + NADP(+) in the intracellular. 6-Lactoyl-5,6,7,8-tetrahydropterin:NADP+ 2'-oxidoreductase (EC 1.1.1.153, 1.1.1.220), encoded by AaeL_AAEL001845.
- 5,6,7,8-tetrahydrobiopterin + NADP(+) <=> H(+) + 6-lactoyl-5,6,7,8-tetrahydropterin + NADPH in the intracellular. Tetrahydrobiopterin:NADP+ oxidoreductase (EC 1.1.1.153, 1.1.1.325), encoded by AaeL_AAEL001845.
- 5,6,7,8-tetrahydrobiopterin + NADP(+) <=> H(+) + D-erythro-7,8-dihydrobiopterin + NADPH in the intracellular. 5,6,7,8-tetrahydrobiopterin:NADP+ oxidoreductase (EC 1.14.16.1, 1.5.1.3, 1.5.1.34), encoded by AaeL_AAEL006836.
- 5,6,7,8-tetrahydrobiopterin + NAD(+) <=> H(+) + NADH(2-) + D-erythro-7,8-dihydrobiopterin in the intracellular. 5,6,7,8-tetrahydrobiopterin:NAD+ oxidoreductase (EC 1.5.1.34), encoded by AaeL_AAEL006836.
- 2 H(+) + 2 NADH(2-) + folate <=> (6S)-5,6,7,8-tetrahydrofolate + 2 NAD(+) in the intracellular. 5,6,7,8-tetrahydrofolate:NAD+ oxidoreductase (EC 1.5.1.3), encoded by AaeL_AAEL007370.
- ATP + (6S)-5,6,7,8-tetrahydrofolate + L-glutamate <=> a tetrahydrofolate-glutamate + ADP + phosphate in the intracellular. Tetrahydrofolate:L-glutamate gamma-ligase (ADP-forming) (EC 6.3.2.17), encoded by AaeL_AAEL012882.
- (6S)-5,6,7,8-tetrahydrofolate + L-glutamate <=> Tetrahydrofolyl-[Glu](n) + H2O in the intracellular. tetrahydropteroyl-poly-gamma-glutamate gamma-glutamylhydrolase (EC 3.4.19.9), encoded by AaeL_AAEL000271.
- Tetrahydrofolyl-[Glu](n) + ATP + L-glutamate <=> Tetrahydrofolyl-[Glu](n) + ADP + phosphate in the intracellular. Tetrahydrofolyl-[Glu](n):L-glutamate gamma-ligase (ADP-forming) (EC 6.3.2.17), encoded by AaeL_AAEL012882.
- H(+) + dihydrofolate(2-) + ADP + phosphate <=> ATP + L-glutamate + 7,8-dihydropteroate in the intracellular. 7,8-dihydropteroate:L-glutamate ligase (ADP-forming) (EC 6.3.2.12, 6.3.2.17), encoded by AaeL_AAEL012882.
- H(+) + H2O + GTP <=> Formamidopyrimidine nucleoside triphosphate in the intracellular. GTP 8,9-hydrolase (EC 3.5.4.16), encoded by AaeL_AAEL002261.
- H2O + Formamidopyrimidine nucleoside triphosphate <=> 2 H(+) + formate + triaminopyrimidine triphosphate in the intracellular. formamidopyrimidine nucleoside triphosphate amidohydrolase (EC 3.5.4.16), encoded by AaeL_AAEL002261.
- H(+) + triaminopyrimidine triphosphate <=> 2,5-Diamino-6-(5'-triphosphoryl-3',4'-trihydroxy-2'-oxopentyl)- amino-4-oxopyrimidine in the intracellular. 2,5-Diaminopyrimidine nucleoside triphosphate mutase (EC 3.5.4.16), encoded by AaeL_AAEL002261.
- H(+) + H2O + 7,8-dihydroneopterin 3'-triphosphate(4-) <=> 2,5-Diamino-6-(5'-triphosphoryl-3',4'-trihydroxy-2'-oxopentyl)- amino-4-oxopyrimidine in the intracellular. 2-Amino-4-hydroxy-6-(erythro-1,2,3-trihydroxypropyl) dihydropteridine triphosphate hydrolase (EC 3.5.4.16), encoded by AaeL_AAEL002261.
- H2O + GTP <=> diphosphate(3-) + cyclic pyranopterin monophosphate hydrate in the intracellular. GTP 8,9-lyase (cyclic pyranopterin monophosphate-forming) (EC 4.1.99.18), encoded by AaeL_AAEL000126.
- cyclic pyranopterin monophosphate hydrate + 2 a sulfur acceptor <=> Molybdopterin in the intracellular. R09395, encoded by AaeL_AAEL007640 or AaeL_AAEL015584.
- 3 H2O + 7,8-dihydroneopterin 3'-triphosphate(4-) <=> 2 H(+) + 3 phosphate + 7,8-dihydroneopterin in the intracellular. 2-Amino-4-hydroxy-6-(erythro-1,2,3-trihydroxypropyl) dihydropteridine triphosphate phosphohydrolase (alkaline optimum) (EC 3.1.3.1), encoded by AaeL_AAEL000931 or AaeL_AAEL003297 or AaeL_AAEL003298 or LOC5577765 [AaeL_AAEL003309] or AaeL_AAEL003313 or AaeL_AAEL003905 or AaeL_AAEL009077.
- H(+) + triphosphate(4-) + 6-pyruvoyl-5,6,7,8-tetrahydropterin <=> H(+) + 7,8-dihydroneopterin 3'-triphosphate(4-) in the intracellular. 2-amino-4-hydroxy-6-(erythro-1,2,3-trihydroxypropyl) dihydropteridine triphosphate lyase (EC 4.2.3.12), encoded by AaeL_AAEL001642.
- H(+) + H2O + 7,8-dihydroneopterin 3'-triphosphate(4-) <=> 2 H(+) + 6-carboxy-5,6,7,8-tetrahydropterin + triphosphate(4-) + acetaldehyde in the intracellular. 7,8-dihydroneopterin 3'-triphosphate acetaldehyde-lyase (6-carboxy-5,6,7,8-tetrahydropterin and triphosphate-forming) (EC 4.1.2.50), encoded by AaeL_AAEL001642.